MapMan bin: Cell cycle organisation > mitosis and meiosis > meiotic recombination > meiotic crossover > FIGL1-FLIP meiotic crossover regulator complex > ATPase component FIGL1
Species: Setaria italica
Database: MapMan bin assignment (PLAZA 5.0)
Identifier: 13.3.5.5.5.1
Parent bin: Cell cycle organisation > mitosis and meiosis > meiotic recombination > meiotic crossover > FIGL1-FLIP meiotic crossover regulator complex

Genes assigned to this bin (1):
- Seita.3G300300
